MapMan bin: Coenzyme metabolism > iron-sulfur cluster assembly machinery > cytosolic CIA system > assembly phase > electron donor complex > component TAH18
Species: Brassica napus
Database: MapMan bin assignment (PLAZA 5.0)
Identifier: 7.11.3.1.1.2
Parent bin: Coenzyme metabolism > iron-sulfur cluster assembly machinery > cytosolic CIA system > assembly phase > electron donor complex

Genes assigned to this bin (3):
- C05p42860
- A03p32880
- C03p40010
